L-leucine biosynthesis in Candidatus Rhodoluna planktonica

Class: Amino-acid biosynthesis. Proteins placed by automatic annotation (unreviewed entries).

Sub-pathway: L-leucine from 3-methyl-2-oxobutanoate
Step 1 of 4: 2-isopropylmalate synthase (EC 2.3.3.13). Genes: leuA (A4Z71_02980, A0A1D9DYT6)
  3-methyl-2-oxobutanoate + acetyl-CoA + H2O = (2S)-2-isopropylmalate + CoA + H(+) [RHEA:21524]
Step 2 of 4: 3-isopropylmalate dehydratase (EC 4.2.1.33). Genes: leuC (A4Z71_05050, A0A1D9DZU3), leuD (A4Z71_05045, A0A1D9DZU9)
  (2R,3S)-3-isopropylmalate = (2S)-2-isopropylmalate [RHEA:32287]
Step 3 of 4: 3-isopropylmalate dehydrogenase (EC 1.1.1.85). Genes: leuB (A4Z71_05115, A0A1D9DZV2)
  (2R,3S)-3-isopropylmalate + NAD(+) = 4-methyl-2-oxopentanoate + CO2 + NADH [RHEA:32271]
Step 4 of 4: branched-chain-amino-acid transaminase (EC 2.6.1.42). Genes: A4Z71_05110 (A0A1D9DZV6)
  L-valine + 2-oxoglutarate = 3-methyl-2-oxobutanoate + L-glutamate [RHEA:24813]
  L-isoleucine + 2-oxoglutarate = (S)-3-methyl-2-oxopentanoate + L-glutamate [RHEA:24801]
  L-leucine + 2-oxoglutarate = 4-methyl-2-oxopentanoate + L-glutamate [RHEA:18321]
